Pathway: Amino sugar and nucleotide sugar metabolism - Desulfovibrio subterraneus
KEGG pathway dsb00520
Organism: Desulfovibrio subterraneus (Prokaryotes > Bacteria > Thermodesulfobacteriota > Desulfovibrio)
Genes are placed on KEGG's reference pathway by orthology. The organism may not use every step.
Class: Metabolism > Glycan biosynthesis and metabolism

[UDP-MurNAc biosynthesis, Fru-6P => UDP-MurNAc (module M00995, complete in this genome)]
1) D-Fructose 6-phosphate => D-Glucosamine 6-phosphate. L-Glutamine + D-Fructose 6-phosphate <=> L-Glutamate + D-Glucosamine 6-phosphate (R00768, EC 2.6.1.16). Catalysed by glutamine---fructose-6-phosphate transaminase (isomerizing): glmS (LN040_07235).
2) D-Glucosamine 6-phosphate <=> alpha-D-Glucosamine 1-phosphate. alpha-D-Glucosamine 1-phosphate <=> D-Glucosamine 6-phosphate (R02060, EC 5.4.2.10). Catalysed by phosphoglucosamine mutase: glmM (LN040_04860).
3) alpha-D-Glucosamine 1-phosphate => N-Acetyl-alpha-D-glucosamine 1-phosphate. Acetyl-CoA + alpha-D-Glucosamine 1-phosphate <=> CoA + N-Acetyl-alpha-D-glucosamine 1-phosphate (R05332, EC 2.3.1.157). Catalysed by bifunctional UDP-N-acetylglucosamine pyrophosphorylase / glucosamine-1-phosphate N-acetyltransferase: glmU (LN040_06700).
4) N-Acetyl-alpha-D-glucosamine 1-phosphate => UDP-N-acetyl-alpha-D-glucosamine. UTP + N-Acetyl-alpha-D-glucosamine 1-phosphate <=> Diphosphate + UDP-N-acetyl-alpha-D-glucosamine (R00416, EC 2.7.7.23). Catalysed by bifunctional UDP-N-acetylglucosamine pyrophosphorylase / glucosamine-1-phosphate N-acetyltransferase: glmU.
5) UDP-N-acetyl-alpha-D-glucosamine => UDP-N-acetyl-3-(1-carboxyvinyl)-D-glucosamine. Phosphoenolpyruvate + UDP-N-acetyl-alpha-D-glucosamine <=> UDP-N-acetyl-3-(1-carboxyvinyl)-D-glucosamine + Orthophosphate (R00660, EC 2.5.1.7). Catalysed by UDP-N-acetylglucosamine 1-carboxyvinyltransferase: murA (LN040_12100).
6) UDP-N-acetyl-3-(1-carboxyvinyl)-D-glucosamine => UDP-N-acetylmuramate. UDP-N-acetylmuramate + NAD+ <=> UDP-N-acetyl-3-(1-carboxyvinyl)-D-glucosamine + NADH + H+ (R03191, EC 1.3.1.98). Catalysed by UDP-N-acetylmuramate dehydrogenase: murB (LN040_15895). Alternatively: UDP-N-acetylmuramate + NADP+ <=> UDP-N-acetyl-3-(1-carboxyvinyl)-D-glucosamine + NADPH + H+ (R03192, EC 1.3.1.98). Catalysed by UDP-N-acetylmuramate dehydrogenase: murB.

[UDP-Glc biosynthesis, Glc => UDP-Glc (module M00549, complete in this genome)]
1) alpha-D-Glucose => alpha-D-Glucose 6-phosphate. ATP + alpha-D-Glucose <=> ADP + alpha-D-Glucose 6-phosphate (R01786, EC 2.7.1.2). Catalysed by glucokinase: LN040_00915.
2) alpha-D-Glucose 6-phosphate <=> D-Glucose 1-phosphate. D-Glucose 1-phosphate <=> alpha-D-Glucose 6-phosphate (R00959, EC 5.4.2.2). Catalysed by phosphoglucomutase: pgm (LN040_01940); phosphomannomutase / phosphoglucomutase: LN040_14625.
3) D-Glucose 1-phosphate <=> UDP-glucose. UTP + D-Glucose 1-phosphate <=> Diphosphate + UDP-glucose (R00289, EC 2.7.7.9). Catalysed by UTP--glucose-1-phosphate uridylyltransferase: galU (LN040_04855), LN040_16710.

[GDP-Man biosynthesis, Fru-6P => GDP-Man (module M01000, complete in this genome)]
1) D-Fructose 6-phosphate <=> D-Mannose 6-phosphate. D-Mannose 6-phosphate <=> D-Fructose 6-phosphate (R00772, EC 5.3.1.8). Catalysed by mannose-1-phosphate guanylyltransferase / mannose-6-phosphate isomerase: LN040_17170.
2) D-Mannose 6-phosphate <=> D-Mannose 1-phosphate (R01818, EC 5.4.2.8). Catalysed by phosphomannomutase: LN040_17175; phosphomannomutase / phosphoglucomutase: LN040_14625.
3) D-Mannose 1-phosphate <=> GDP-mannose. GTP + D-Mannose 1-phosphate <=> Diphosphate + GDP-mannose (R00885, EC 2.7.7.13). Catalysed by mannose-1-phosphate guanylyltransferase / mannose-6-phosphate isomerase: LN040_17170.

[UDP-GlcA/GalA biosynthesis, UDP-Glc => UDP-GlcA => UDP-GalA (module M00999, complete in this genome)]
1) UDP-glucose => UDP-glucuronate. UDP-glucose + H2O + 2 NAD+ <=> UDP-glucuronate + 2 NADH + 2 H+ (R00286, EC 1.1.1.22). Catalysed by UDPglucose 6-dehydrogenase: LN040_03060.
2) UDP-glucuronate <=> UDP-D-galacturonate (R01385, EC 5.1.3.6). Catalysed by UDP-glucuronate 4-epimerase: LN040_11540.

[UDP-Galf biosynthesis, UDP-Glc => UDP-Galf (module M01004, complete in this genome)]
1) UDP-glucose <=> UDP-alpha-D-galactose (R00291, EC 5.1.3.2). Catalysed by UDP-glucose 4-epimerase: galE (LN040_00385), LN040_11095, LN040_16425.
2) UDP-alpha-D-galactose <=> UDP-alpha-D-galactofuranose (R00505, EC 5.4.99.9). Catalysed by UDP-galactopyranose mutase: LN040_08870.

[Further reactions]
  UDP-glucuronate => UDP-D-xylose. UDP-glucuronate <=> UDP-D-xylose + CO2 (R01384, EC 4.1.1.35). Catalysed by UDP-glucuronate decarboxylase: LN040_14065.
  Chitobiose => N-Acetyl-D-glucosamine. Chitobiose + H2O <=> 2 N-Acetyl-D-glucosamine (R00022, EC 3.2.1.52). Catalysed by beta-N-acetylhexosaminidase: LN040_01440.
  alpha-D-Glucose 6-phosphate <=> beta-D-Fructose 6-phosphate (R02740, EC 5.3.1.9). Catalysed by glucose-6-phosphate isomerase: LN040_08845.
  alpha-D-Glucose 6-phosphate <=> D-Fructose 6-phosphate (R13199, EC 5.3.1.9). Catalysed by glucose-6-phosphate isomerase: LN040_08845.
  D-Glucose 1-phosphate <=> CDP-glucose. CTP + D-Glucose 1-phosphate <=> Diphosphate + CDP-glucose (R00956, EC 2.7.7.33). Catalysed by glucose-1-phosphate cytidylyltransferase: rfbF (LN040_10280).
  D-Glucose 1-phosphate => dTDP-glucose. dTTP + D-Glucose 1-phosphate <=> Diphosphate + dTDP-glucose (R02328, EC 2.7.7.24). Catalysed by glucose-1-phosphate thymidylyltransferase: rfbA (LN040_06495).
  UDP-glucose => UDP-6-sulfoquinovose. UDP-glucose + Sulfite <=> UDP-6-sulfoquinovose + H2O (R05775, EC 3.13.1.1). Catalysed by UDP-sulfoquinovose synthase: LN040_11090.
  D-Mannose => D-Mannose 6-phosphate. Protein N(pi)-phospho-L-histidine + D-Mannose <=> Protein histidine + D-Mannose 6-phosphate (R02630, EC 2.7.1.191). Catalysed by mannose PTS system EIIA component: LN040_02405; mannose PTS system EIIC component: LN040_02415; mannose PTS system EIID component: LN040_15470.

[Modules complete in this genome]
  UDP-Glc biosynthesis, Glc => UDP-Glc (M00549)
  UDP-GlcNAc biosynthesis, prokaryotes, Fru-6P => UDP-GlcNAc (M00909)
  UDP-MurNAc biosynthesis, Fru-6P => UDP-MurNAc (M00995)
  UDP-GlcA/GalA biosynthesis, UDP-Glc => UDP-GlcA => UDP-GalA (M00999)
  UDP-Galf biosynthesis, UDP-Glc => UDP-Galf (M01004)
  GDP-Man biosynthesis, Fru-6P => GDP-Man (M01000)
